MapMan bin: Protein biosynthesis > ribosome biogenesis > small ribosomal subunit (SSU) > SSU proteome > component RPS28
Species: Lolium perenne
Database: MapMan bin assignment (PLAZA 5.0)
Identifier: 17.1.3.1.30
Parent bin: Protein biosynthesis > ribosome biogenesis > small ribosomal subunit (SSU) > SSU proteome

Genes assigned to this bin (3):
- V3.Lp_chr2_0G18624
- V3.Lp_chr4_0G14784
- V3.Lp_chr5_0G17402
